Teichoic acid biosynthesis - Bacillus caldolyticus
KEGG pathway bcal00552
Organism: Bacillus caldolyticus (Prokaryotes > Bacteria > Bacilli > Geobacillus)
Derived from the reference map by orthology, which does not show that the pathway is active here.
Class: Metabolism > Glycan biosynthesis and metabolism

[Reactions]
- di-trans,poly-cis-Undecaprenyl diphosphate => di-trans,poly-cis-Undecaprenyl phosphate. di-trans,poly-cis-Undecaprenyl diphosphate + H2O <=> di-trans,poly-cis-Undecaprenyl phosphate + Orthophosphate (R05627, EC 3.6.1.27). Catalysed by undecaprenyl-diphosphatase: CWI35_09260; undecaprenyl-diphosphatase: CWI35_03060.
- UDP-N-acetyl-D-glucosamine + di-trans,poly-cis-Undecaprenyl phosphate => N-Acetyl-alpha-D-glucosaminyl-diphospho-ditrans,octacis-undecaprenol. UDP-N-acetyl-D-glucosamine + di-trans,poly-cis-Undecaprenyl phosphate <=> N-Acetyl-alpha-D-glucosaminyl-diphospho-ditrans,octacis-undecaprenol + UMP (R12859, EC 2.7.8.33). Catalysed by UDP-GlcNAc:undecaprenyl-phosphate/decaprenyl-phosphate GlcNAc-1-phosphate transferase: CWI35_12075.
- UDP-D-glucose + 1,2-Diacyl-sn-glycerol => beta-Glc-DAG. UDP-D-glucose + 1,2-Diacyl-sn-glycerol <=> UDP + beta-Glc-DAG (R12898, EC 2.4.1.315). Catalysed by processive 1,2-diacylglycerol beta-glucosyltransferase: CWI35_09240.
- UDP-D-glucose + beta-Glc-DAG => Glc2-DAG. UDP-D-glucose + beta-Glc-DAG <=> UDP + Glc2-DAG (R12899, EC 2.4.1.315). Catalysed by processive 1,2-diacylglycerol beta-glucosyltransferase: CWI35_09240.
- Phosphatidylglycerol + Glc2-DAG => GroP-Glc2DAG. Phosphatidylglycerol + Glc2-DAG <=> 1,2-Diacyl-sn-glycerol + GroP-Glc2DAG (R12900, EC 2.7.8.20). Catalysed by lipoteichoic acid synthase: CWI35_09305.
- Phosphatidylglycerol + GroP-Glc2DAG => Polyglycerolphosphate lipoteichoic acid. n Phosphatidylglycerol + GroP-Glc2DAG <=> n 1,2-Diacyl-sn-glycerol + Polyglycerolphosphate lipoteichoic acid (R12901). Catalysed by lipoteichoic acid synthase: CWI35_09305.
- Phosphatidylglycerol + GroP-Gal-Glc-DAG => Polyglycerolphosphate lipoteichoic acid. n Phosphatidylglycerol + GroP-Gal-Glc-DAG <=> n 1,2-Diacyl-sn-glycerol + Polyglycerolphosphate lipoteichoic acid (R12813). Catalysed by lipoteichoic acid synthase: CWI35_09305.

[Other genes on the map]
- CWI35_12155: transcriptional regulator [K01005; EC 2.7.8.-]
- CWI35_11435: LytR family transcriptional regulator [K01005; EC 2.7.8.-]
